MapMan bin: Protein modification > phosphorylation > protein aspartate phosphatase superfamily > phosphatase (EYA)
Species: Lotus japonicus
Database: MapMan bin assignment (MapMan store resource 543)
Identifier: 18.4.26.2
Parent bin: Protein modification > phosphorylation > protein aspartate phosphatase superfamily

Genes assigned to this bin (1):
- lotjagi4g1v0187900
